DUMP biosynthesis in Chitinasiproducens palmae

Class: Pyrimidine metabolism. Proteins placed by automatic annotation (unreviewed entries).

Sub-pathway: dUMP from dCTP (dUTP route)
Step 1 of 2: dCTP deaminase (EC 3.5.4.13). Genes: dcd (SAMN05216551_10458, A0A1H2PP12)
  dCTP + H2O + H(+) = dUTP + NH4(+) [RHEA:22680]
Step 2 of 2: dUTP diphosphatase (EC 3.6.1.23). Genes: dut (SAMN05216551_10828, A0A1H2PR55)
  dUTP + H2O = dUMP + diphosphate + H(+) [RHEA:10248]
